# External stimuli response > light > UV-B light > transcriptional regulator (HY5)

Organism: Brassica oleracea
Source: MapMan bin assignment (PLAZA 5.0)

Genes assigned to this bin (5):
BolC1t04632H, BolC2t06452H, BolC3t17177H, BolC5t33613H, BolC9t59384H

Identifier: 26.1.3.2
Parent bin: External stimuli response > light > UV-B light
